AGORA2 Collinsella aerofaciens ERR2230147: Exchange/demand reaction
Organism: Collinsella aerofaciens ERR2230147
124 reactions and 104 genes.

1. Demand for ATP, Cytosolic
   ATP + Water => ADP + proton + hydrogenphosphate  (cytosol)

2. DNA replication
   => DNA replication  (cytosol)
   Genes: ERR2230147.contigs.RAST.CDS.708 and ERR2230147.contigs.RAST.CDS.1750 and ERR2230147.contigs.RAST.CDS.428 and ERR2230147.contigs.RAST.CDS.62 and unknown genes and ERR2230147.contigs.RAST.CDS.1814 and ERR2230147.contigs.RAST.CDS.1815 and ERR2230147.contigs.RAST.CDS.739 and ERR2230147.contigs.RAST.CDS.1910 and unknown gene and ERR2230147.contigs.RAST.CDS.1454 and ERR2230147.contigs.RAST.CDS.722 and ERR2230147.contigs.RAST.CDS.1545 and ERR2230147.contigs.RAST.CDS.1983 and ERR2230147.contigs.RAST.CDS.414 and ERR2230147.contigs.RAST.CDS.556 and ERR2230147.contigs.RAST.CDS.415 and ERR2230147.contigs.RAST.CDS.1876 and ERR2230147.contigs.RAST.CDS.418 and ERR2230147.contigs.RAST.CDS.419 and ERR2230147.contigs.RAST.CDS.557 and ERR2230147.contigs.RAST.CDS.725

3. Protein biosynthesis
   => Protein biosynthesis  (cytosol)
   Genes: ERR2230147.contigs.RAST.CDS.1372 and ERR2230147.contigs.RAST.CDS.1484 and ERR2230147.contigs.RAST.CDS.1564 and ERR2230147.contigs.RAST.CDS.1314 and ERR2230147.contigs.RAST.CDS.1331 and unknown gene and ERR2230147.contigs.RAST.CDS.1367 and ERR2230147.contigs.RAST.CDS.1044 and ERR2230147.contigs.RAST.CDS.1472 and ERR2230147.contigs.RAST.CDS.1708 and ERR2230147.contigs.RAST.CDS.1369 and ERR2230147.contigs.RAST.CDS.66 and ERR2230147.contigs.RAST.CDS.1717 and ERR2230147.contigs.RAST.CDS.1308 and ERR2230147.contigs.RAST.CDS.210 and ERR2230147.contigs.RAST.CDS.1701 and ERR2230147.contigs.RAST.CDS.1328 and ERR2230147.contigs.RAST.CDS.1374 and ERR2230147.contigs.RAST.CDS.1430 and ERR2230147.contigs.RAST.CDS.795 and ERR2230147.contigs.RAST.CDS.1371 and ERR2230147.contigs.RAST.CDS.1318 and ERR2230147.contigs.RAST.CDS.957 and ERR2230147.contigs.RAST.CDS.1375 and ERR2230147.contigs.RAST.CDS.612 and ERR2230147.contigs.RAST.CDS.1985 and ERR2230147.contigs.RAST.CDS.1051 and ERR2230147.contigs.RAST.CDS.1373 and ERR2230147.contigs.RAST.CDS.1394 and ERR2230147.contigs.RAST.CDS.186 and ERR2230147.contigs.RAST.CDS.1376 and ERR2230147.contigs.RAST.CDS.1737 and ERR2230147.contigs.RAST.CDS.1702 and ERR2230147.contigs.RAST.CDS.1713 and ERR2230147.contigs.RAST.CDS.1982 and ERR2230147.contigs.RAST.CDS.1714 and ERR2230147.contigs.RAST.CDS.1930 and (ERR2230147.contigs.RAST.CDS.180 or ERR2230147.contigs.RAST.CDS.427) and ERR2230147.contigs.RAST.CDS.1326 and ERR2230147.contigs.RAST.CDS.1411 and ERR2230147.contigs.RAST.CDS.1329 and ERR2230147.contigs.RAST.CDS.611 and ERR2230147.contigs.RAST.CDS.1392 and ERR2230147.contigs.RAST.CDS.1918 and ERR2230147.contigs.RAST.CDS.1751 and ERR2230147.contigs.RAST.CDS.636 and ERR2230147.contigs.RAST.CDS.1368 and ERR2230147.contigs.RAST.CDS.1902 and ERR2230147.contigs.RAST.CDS.644 and ERR2230147.contigs.RAST.CDS.1377 and ERR2230147.contigs.RAST.CDS.1483 and ERR2230147.contigs.RAST.CDS.799 and ERR2230147.contigs.RAST.CDS.1330 and ERR2230147.contigs.RAST.CDS.1553 and ERR2230147.contigs.RAST.CDS.1316 and ERR2230147.contigs.RAST.CDS.1370 and ERR2230147.contigs.RAST.CDS.412 and ERR2230147.contigs.RAST.CDS.430 and ERR2230147.contigs.RAST.CDS.1327 and ERR2230147.contigs.RAST.CDS.1325 and ERR2230147.contigs.RAST.CDS.798 and ERR2230147.contigs.RAST.CDS.1366 and ERR2230147.contigs.RAST.CDS.664 and ERR2230147.contigs.RAST.CDS.194 and unknown gene and ERR2230147.contigs.RAST.CDS.1724 and ERR2230147.contigs.RAST.CDS.1473 and ERR2230147.contigs.RAST.CDS.1763 and ERR2230147.contigs.RAST.CDS.429 and ERR2230147.contigs.RAST.CDS.1319 and ERR2230147.contigs.RAST.CDS.182 and ERR2230147.contigs.RAST.CDS.1471 and ERR2230147.contigs.RAST.CDS.1400 and ERR2230147.contigs.RAST.CDS.1317 and ERR2230147.contigs.RAST.CDS.1324 and ERR2230147.contigs.RAST.CDS.1395 and ERR2230147.contigs.RAST.CDS.1401

4. RNA transcription
   => RNA transcription  (cytosol)
   Genes: ERR2230147.contigs.RAST.CDS.1711 and ERR2230147.contigs.RAST.CDS.63 and unknown gene and ERR2230147.contigs.RAST.CDS.1315 and ERR2230147.contigs.RAST.CDS.1397 and ERR2230147.contigs.RAST.CDS.1911 and unknown genes and ERR2230147.contigs.RAST.CDS.1398 and unknown gene and ERR2230147.contigs.RAST.CDS.1904 and ERR2230147.contigs.RAST.CDS.1950

Boundary reactions, cytosol, leaves the system: 4-Hydroxy-benzyl alcohol; 5-deoxyribose; 5-Methylthio-D-ribose; teichuronic acid (GlcA + GalNac, 45 repeating unit).

Boundary reactions, cytosol, both ways: 4,5-dihydroxy-2,3-pentanedione; Produced biomass; Peptidoglycan polymer (n-1 subunits).

Boundary reactions, extracellular space, both ways: meso-2,6-Diaminoheptanedioate; 2-Dehydro-3-deoxy-D-gluconate; 4-Aminobenzoate; Acetate; Acetaldehyde; N-acetyl-D-glucosamine; N-acetylneuraminate; Adenine; Adenosylcobalamin; L-alanine; L-alanyl-L-aspartate; L-alanyl-L-glutamine; L-alanyl-L-glutamate; L-alanylglycine; L-alanyl-L-histidine; L-alanyl-L-leucine; L-alanyl-L-threonine; Amylopectin, 900 repeat units; L-arabinose; Arbutin; L-arginine; L-asparagine; L-aspartate; Biotin; calcium(2+); Cob(I)alamin; Cob(II)alamin; Cadmium; L-cysteinylglycine; Chloride; Carbon dioxide; Co2+; Cu2+; L-cysteine; Ethanol; Fe2+; Fe3+; Folate; Formate; D-Fructose; D-Galactose; galactitol; D-Glucosamine; D-glucose; L-glutamine; L-glutamate; Glycine; Glycyl-L-asparagine; Glycyl-L-aspartate; Glycerol; Gly-Cys; Glycyl-L-glutamine; Glycyl-L-glutamate; Glycylleucine; Glycyl-L-methionine; Glycylphenylalanine; Glycylproline; Glycyl-L-tyrosine; Guanine; proton; Hydrogen; Water; Hydrogen sulfide; Hg2+; Hypoxanthine; L-isoleucine; Chicory inulin; potassium; D-lactate; L-lactate; Lactose; L-leucine; L-lysine; Maltose; maltotriose; D-Mannose; L-methionine; L-methionyl-L-alanine; magnesium; Mn2+; D-Mannitol; Menaquinone 7; Sodium; Nicotinate; Ammonium; Nitrate; O2; Ornithine; Lead; Protoheme; hydrogenphosphate; (R)-Pantothenate; Diphosphate; L-proline; Pyridoxamine; Pyridoxine; Riboflavin; Salicin; D-glucitol; L-serine; sulfate; Spermidine; Succinate; Sucrose; Taurine; Thiamin; L-threonine; Trehalose; L-tryptophan; uracil; L-valine; Xanthine; Zinc.

Genes: ERR2230147.contigs.RAST.CDS.708, ERR2230147.contigs.RAST.CDS.1750, ERR2230147.contigs.RAST.CDS.428, ERR2230147.contigs.RAST.CDS.62, ERR2230147.contigs.RAST.CDS.1814, ERR2230147.contigs.RAST.CDS.1815, ERR2230147.contigs.RAST.CDS.739, ERR2230147.contigs.RAST.CDS.1910, ERR2230147.contigs.RAST.CDS.1454, ERR2230147.contigs.RAST.CDS.722, ERR2230147.contigs.RAST.CDS.1545, ERR2230147.contigs.RAST.CDS.1983, ERR2230147.contigs.RAST.CDS.414, ERR2230147.contigs.RAST.CDS.556, ERR2230147.contigs.RAST.CDS.415, ERR2230147.contigs.RAST.CDS.1876, ERR2230147.contigs.RAST.CDS.418, ERR2230147.contigs.RAST.CDS.419, ERR2230147.contigs.RAST.CDS.557, ERR2230147.contigs.RAST.CDS.725, ERR2230147.contigs.RAST.CDS.1372, ERR2230147.contigs.RAST.CDS.1484, ERR2230147.contigs.RAST.CDS.1564, ERR2230147.contigs.RAST.CDS.1314, ERR2230147.contigs.RAST.CDS.1331, ERR2230147.contigs.RAST.CDS.1367, ERR2230147.contigs.RAST.CDS.1044, ERR2230147.contigs.RAST.CDS.1472, ERR2230147.contigs.RAST.CDS.1708, ERR2230147.contigs.RAST.CDS.1369, ERR2230147.contigs.RAST.CDS.66, ERR2230147.contigs.RAST.CDS.1717, ERR2230147.contigs.RAST.CDS.1308, ERR2230147.contigs.RAST.CDS.210, ERR2230147.contigs.RAST.CDS.1701, ERR2230147.contigs.RAST.CDS.1328, ERR2230147.contigs.RAST.CDS.1374, ERR2230147.contigs.RAST.CDS.1430, ERR2230147.contigs.RAST.CDS.795, ERR2230147.contigs.RAST.CDS.1371, ERR2230147.contigs.RAST.CDS.1318, ERR2230147.contigs.RAST.CDS.957, ERR2230147.contigs.RAST.CDS.1375, ERR2230147.contigs.RAST.CDS.612, ERR2230147.contigs.RAST.CDS.1985, ERR2230147.contigs.RAST.CDS.1051, ERR2230147.contigs.RAST.CDS.1373, ERR2230147.contigs.RAST.CDS.1394, ERR2230147.contigs.RAST.CDS.186, ERR2230147.contigs.RAST.CDS.1376, ERR2230147.contigs.RAST.CDS.1737, ERR2230147.contigs.RAST.CDS.1702, ERR2230147.contigs.RAST.CDS.1713, ERR2230147.contigs.RAST.CDS.1982, ERR2230147.contigs.RAST.CDS.1714, ERR2230147.contigs.RAST.CDS.1930, ERR2230147.contigs.RAST.CDS.180, ERR2230147.contigs.RAST.CDS.427, ERR2230147.contigs.RAST.CDS.1326, ERR2230147.contigs.RAST.CDS.1411, ERR2230147.contigs.RAST.CDS.1329, ERR2230147.contigs.RAST.CDS.611, ERR2230147.contigs.RAST.CDS.1392, ERR2230147.contigs.RAST.CDS.1918, ERR2230147.contigs.RAST.CDS.1751, ERR2230147.contigs.RAST.CDS.636, ERR2230147.contigs.RAST.CDS.1368, ERR2230147.contigs.RAST.CDS.1902, ERR2230147.contigs.RAST.CDS.644, ERR2230147.contigs.RAST.CDS.1377, ERR2230147.contigs.RAST.CDS.1483, ERR2230147.contigs.RAST.CDS.799, ERR2230147.contigs.RAST.CDS.1330, ERR2230147.contigs.RAST.CDS.1553, ERR2230147.contigs.RAST.CDS.1316, ERR2230147.contigs.RAST.CDS.1370, ERR2230147.contigs.RAST.CDS.412, ERR2230147.contigs.RAST.CDS.430, ERR2230147.contigs.RAST.CDS.1327, ERR2230147.contigs.RAST.CDS.1325, ERR2230147.contigs.RAST.CDS.798, ERR2230147.contigs.RAST.CDS.1366, ERR2230147.contigs.RAST.CDS.664, ERR2230147.contigs.RAST.CDS.194, ERR2230147.contigs.RAST.CDS.1724, ERR2230147.contigs.RAST.CDS.1473, ERR2230147.contigs.RAST.CDS.1763, ERR2230147.contigs.RAST.CDS.429, ERR2230147.contigs.RAST.CDS.1319, ERR2230147.contigs.RAST.CDS.182, ERR2230147.contigs.RAST.CDS.1471, ERR2230147.contigs.RAST.CDS.1400, ERR2230147.contigs.RAST.CDS.1317, ERR2230147.contigs.RAST.CDS.1324, ERR2230147.contigs.RAST.CDS.1395, ERR2230147.contigs.RAST.CDS.1401, ERR2230147.contigs.RAST.CDS.1711, ERR2230147.contigs.RAST.CDS.63, ERR2230147.contigs.RAST.CDS.1315, ERR2230147.contigs.RAST.CDS.1397, ERR2230147.contigs.RAST.CDS.1911, ERR2230147.contigs.RAST.CDS.1398, ERR2230147.contigs.RAST.CDS.1904, ERR2230147.contigs.RAST.CDS.1950